Organism: Burkholderia latens. Proteins placed by automatic annotation (unreviewed entries).

Other members. Genes: F7R21_17665 (A0A6H9SXN2)

Pathway: lacto-N-neotetraose biosynthesis (glycan metabolism) in Burkholderia latens.
